Purine synthesis in Bacteroides thetaiotaomicron VPI 5482
Subsystem of AGORA2 Bacteroides thetaiotaomicron VPI 5482, a genome-scale metabolic model of Bacteroides thetaiotaomicron VPI 5482, version 2.01. It holds 12 reactions and 13 genes.

1. adenylsuccinate lyase, EC 4.3.2.2
   N6-(1,2-Dicarboxyethyl)-AMP <=> AMP + Fumarate  (cytosol)
   Genes: 6666666.58896.peg.4124
   Rhea 16856; KEGG R01083; MetaNetX MNXR95493

2. adenylosuccinate lyase, EC 4.3.2.2
   (S)-2-[5-Amino-1-(5-phospho-D-ribosyl)imidazole-4-carboxamido]succinate <=> 5-Amino-1-(5-Phospho-D-ribosyl)imidazole-4-carboxamide + Fumarate  (cytosol)
   Genes: 6666666.58896.peg.4124
   MetaNetX MNXR95494

3. Phosphoribosylaminoimidazolecarboxamide Formyltransferase, EC 2.1.2.3
   10-Formyltetrahydrofolate + 5-Amino-1-(5-Phospho-D-ribosyl)imidazole-4-carboxamide <=> 5-Formamido-1-(5-phospho-D-ribosyl)imidazole-4-carboxamide + 5,6,7,8-Tetrahydrofolate  (cytosol)
   Genes: 226186.12.3876_12.peg or 226186.12.518_12.peg
   Rhea 22195; KEGG R04560; MetaNetX MNXR95639

4. IMP Cyclohydrolase, EC 2.1.2.3, 3.5.4.10
   H2O + IMP <=> 5-Formamido-1-(5-phospho-D-ribosyl)imidazole-4-carboxamide  (cytosol)
   Genes: 226186.12.3876_12.peg
   Rhea 18448; KEGG R01127; MetaNetX MNXR100783

5. Glutamine Phosphoribosyldiphosphate Amidotransferase, EC 2.4.2.14
   L-glutamine + H2O + 5-Phospho-alpha-D-ribose 1-diphosphate => L-glutamate + Diphosphate + 5-Phospho-beta-D-ribosylamine  (cytosol)
   Genes: 226186.12.4662.peg or 226186.12.555.peg
   Rhea 14908; KEGG R01072; MetaNetX MNXR100287

6. phosphoribosylglycinamide synthetase, EC 6.3.4.13
   ATP + Glycine + 5-Phospho-beta-D-ribosylamine => ADP + N1-(5-Phospho-D-ribosyl)glycinamide + H+ + phosphate  (cytosol)
   Genes: 226186.12.3316.peg
   MetaNetX MNXR69784

7. phosphoribosylglycinamide formyltransferase, irreversible, EC 2.1.2.2
   10-Formyltetrahydrofolate + N1-(5-Phospho-D-ribosyl)glycinamide => N2-Formyl-N1-(5-phospho-D-ribosyl)glycinamide + H+ + 5,6,7,8-Tetrahydrofolate  (cytosol)
   Genes: 226186.12.2929_3.peg or 226186.12.3428_3.peg
   MetaNetX MNXR2551

8. Phosphoribosylformylglycinamidine Synthase, EC 6.3.5.3
   ATP + N2-Formyl-N1-(5-phospho-D-ribosyl)glycinamide + L-glutamine + H2O => ADP + 2-(Formamido)-N1-(5-phospho-D-ribosyl)acetamidine + L-glutamate + H+ + phosphate  (cytosol)
   Genes: 226186.12.1777_5_6.peg or 226186.12.1777_5_6.peg
   MetaNetX MNXR103165

9. phosphoribosylaminoimidazole synthase, EC 6.3.3.1
   ATP + 2-(Formamido)-N1-(5-phospho-D-ribosyl)acetamidine => ADP + 5-amino-1-(5-phospho-D-ribosyl)imidazole + 2 H+ + phosphate  (cytosol)
   Genes: 226186.12.4278_8.peg
   MetaNetX MNXR103157

10. Phosphoribosylaminoimidazole carboxylase, EC 4.1.1.21
   5-amino-1-(5-phospho-D-ribosyl)imidazole + ATP + Bicarbonate => 5-amino-1-(5-phospho-D-ribosyl)imidazole-4-carboxylate + ADP + H+ + phosphate  (cytosol)
   Genes: 226186.12.2570_22.peg
   MetaNetX MNXR79878

11. phosphoribosylaminoimidazolesuccinocarboxamide synthase, EC 6.3.2.6
   5-amino-1-(5-phospho-D-ribosyl)imidazole-4-carboxylate + L-aspartate + ATP => (S)-2-[5-Amino-1-(5-phospho-D-ribosyl)imidazole-4-carboxamido]succinate + ADP + H+ + phosphate  (cytosol)
   Genes: 226186.12.4285_10.peg
   MetaNetX MNXR103158

12. GAR transformylase-T, EC 2.1.2.-
   ATP + Formate + N1-(5-Phospho-D-ribosyl)glycinamide => ADP + N2-Formyl-N1-(5-phospho-D-ribosyl)glycinamide + H+ + phosphate  (cytosol)
   Genes: 6666666.58896.peg.740
   MetaNetX MNXR2552

Genes: 6666666.58896.peg.4124, 226186.12.3876_12.peg, 226186.12.518_12.peg, 226186.12.2570_22.peg, 226186.12.2929_3.peg, 226186.12.3428_3.peg, 6666666.58896.peg.740, 226186.12.4662.peg, 226186.12.555.peg, 226186.12.3316.peg, 226186.12.4278_8.peg, 226186.12.4285_10.peg, 226186.12.1777_5_6.peg